Heme biosynthesis in Pseudazoarcus pumilus SY39

Genome GCF_002872475.1 (Betaproteobacteria); 12 of 14 orthologous groups present.

- GlnS, Glutamyl-tRNA synthetase (COG0008; EC 6.1.1.17): C0099_RS03300 (WP_102246129.1, 577 aa), C0099_RS04770 (WP_102246381.1, 307 aa), C0099_RS08925 (WP_102247116.1, 464 aa)
  tRNA(Glu) + L-glutamate + ATP = L-glutamyl-tRNA(Glu) + AMP + diphosphate
- HemA, Glutamyl-tRNA reductase (COG0373; EC 1.2.1.70): C0099_RS03915 (WP_102246233.1, 417 aa)
  (S)-4-amino-5-oxopentanoate + tRNA(Glu) + NADP(+) = L-glutamyl-tRNA(Glu) + NADPH + H(+)
- HemL, Glutamate-1-semialdehyde aminotransferase (COG0001; EC 5.4.3.8): C0099_RS02735 (WP_102246031.1, 427 aa)
  (S)-4-amino-5-oxopentanoate = 5-aminolevulinate
- HemB, Delta-aminolevulinic acid dehydratase (porphobilinogen synthase) (COG0113; EC 4.2.1.24): C0099_RS04270 (WP_102246295.1, 337 aa)
  2 5-aminolevulinate = porphobilinogen + 2 H2O + H(+)
- HemC, Porphobilinogen deaminase (COG0181; EC 2.5.1.61): C0099_RS03975 (WP_102246243.1, 310 aa)
  4 porphobilinogen + H2O = hydroxymethylbilane + 4 NH4(+)
- HemD, Uroporphyrinogen-III synthase (COG1587; EC 4.2.1.75): C0099_RS03980 (WP_102246244.1, 247 aa)
  hydroxymethylbilane = uroporphyrinogen III + H2O
- HemE, Uroporphyrinogen-III decarboxylase (COG0407; EC 4.1.1.37): C0099_RS15745 (WP_102248305.1, 356 aa)
  uroporphyrinogen III + 4 H(+) = coproporphyrinogen III + 4 CO2
- HemF, Coproporphyrinogen III oxidase, oxygen-dependent (COG0408; EC 1.3.3.3): C0099_RS03995 (WP_102246247.1, 306 aa)
  coproporphyrinogen III + O2 + 2 H(+) = protoporphyrinogen IX + 2 CO2 + 2 H2O
- HemN, Coproporphyrinogen III oxidase, SAM-dependent (COG0635; EC 1.3.98.3): C0099_RS00985 (WP_228151677.1, 396 aa), C0099_RS10690 (WP_102248476.1, 463 aa)
  coproporphyrinogen III + 2 S-adenosyl-L-methionine = protoporphyrinogen IX + 2 5'-deoxyadenosine + 2 L-methionine + 2 CO2
- HemY, Protoporphyrinogen IX oxidase (COG1232; EC 1.3.3.4): C0099_RS12645 (WP_102247750.1, 474 aa)
  protoporphyrinogen IX + 3 O2 = protoporphyrin IX + 3 H2O2
- HemJ, Protoporphyrinogen oxidase HemJ (COG1981; EC 1.3.99.-): C0099_RS02630 (WP_102246011.1, 136 aa)
- HemH, Protoheme ferro-lyase (ferrochelatase) (COG0276; EC 4.99.1.1): C0099_RS07290 (WP_102246821.1, 365 aa)
Not found in this genome: FldA (COG0716), CysG2 (COG1648)
